Organism: Trochodendron aralioides
Source: MapMan bin assignment (PLAZA 5.0)

Genes assigned to this bin (3):
- TAR383G1043
- TAR623G0669
- TAR369G0799

MapMan bin: Secondary metabolism > phenolics > p-coumaroyl-CoA biosynthesis > phenylalanine ammonia lyase activity > substrate adaptor of regulatory SCF ubiquitin ligase (KFB-PAL)
Identifier: 9.2.1.1.2
Parent bin: Secondary metabolism > phenolics > p-coumaroyl-CoA biosynthesis > phenylalanine ammonia lyase activity
